Organism: Phyllostachys edulis
Source: MapMan bin assignment (PLAZA 5.0)

Component RPC82 (2):
PH02Gene39659, PH02Gene15800

Component RPC34 (2):
PH02Gene36884, PH02Gene39431

Component RPC31 (1):
PH02Gene32480

MapMan bin: RNA biosynthesis > RNA polymerase III-dependent transcription > TFIIIe transcription factor complex
Identifier: 15.4.5
Parent bin: RNA biosynthesis > RNA polymerase III-dependent transcription
Child terms with annotated genes: RNA biosynthesis > RNA polymerase III-dependent transcription > TFIIIe transcription factor complex > component RPC82 (2); RNA biosynthesis > RNA polymerase III-dependent transcription > TFIIIe transcription factor complex > component RPC34 (2); RNA biosynthesis > RNA polymerase III-dependent transcription > TFIIIe transcription factor complex > component RPC31 (1)
